Organism: Thomasclavelia ramosa FDAARGOS 1105, genome GCF_016728785.1 (Erysipelotrichia); 7 of 9 orthologous groups of one pathway present.

- NadB, Aspartate oxidase (COG0029; EC 1.4.3.16): I6I62_RS15770 (WP_003536927.1, 433 aa)
- NadA, Quinolinate synthase (COG0379; EC 2.5.1.72): I6I62_RS15765 (WP_009300678.1, 303 aa)
- NadC, Nicotinate-nucleotide pyrophosphorylase (COG0157; EC 2.4.2.19): I6I62_RS15775 (WP_003536928.1, 284 aa)
- PncB, Nicotinate phosphoribosyltransferase (COG1488; EC 6.3.4.21): I6I62_RS03525 (WP_003536781.1, 486 aa)
- NadD, Nicotinate mononucleotide adenylyltransferase (COG1057; EC 2.7.7.18): I6I62_RS05310 (WP_003538375.1, 366 aa)
- NadE, NAD+ synthase (COG0171; EC 6.3.1.5): I6I62_RS00810 (WP_201900068.1, 634 aa)
- PncC, Nicotinamide mononucleotide deamidase (COG1546; EC 3.5.1.42): I6I62_RS08085 (WP_003534406.1, 152 aa)
Not found in this genome: NadR (COG1056), NadR3 (COG3172)

Pathway or system: NAD biosynthesis.
